Pyridoxal 5'-phosphate salvage in Pandoraea eparura

Class: Cofactor metabolism. Proteins placed by automatic annotation (unreviewed entries).

Sub-pathway: pyridoxal 5'-phosphate from pyridoxine 5'-phosphate
Step 1 of 1: pyridoxal 5'-phosphate synthase (EC 1.4.3.5). Genes: pdxH (PEP31012_04105, A0A5E4XST8)
  pyridoxine 5'-phosphate + O2 = pyridoxal 5'-phosphate + H2O2 [RHEA:15149]
  pyridoxamine 5'-phosphate + O2 + H2O = pyridoxal 5'-phosphate + H2O2 + NH4(+) [RHEA:15817]
